Protein pupylation in Aeromicrobium endophyticum

Class: Protein modification. Proteins placed by automatic annotation (unreviewed entries).

Other members. Genes: pafA (DX116_13155, A0A371P2F7)
